Nucleotide excision repair - Rhizobium lusitanum
KEGG pathway rls03420
Organism: Rhizobium lusitanum (Prokaryotes > Bacteria > Alphaproteobacteria > Rhizobium)
Genes are placed on KEGG's reference pathway by orthology. The organism may not use every step.
Class: Genetic Information Processing > Replication and repair

Nucleotide excision repair (NER) is a mechanism to recognize and repair bulky DNA damage caused by compounds, environmental carcinogens, and exposure to UV-light. In humans hereditary defects in the NER pathway are linked to at least three diseases: xeroderma pigmentosum (XP), Cockayne syndrome (CS), and trichothiodystrophy (TTD). The repair of damaged DNA involves at least 30 polypeptides within two different sub-pathways of NER known as transcription-coupled repair (TCR-NER) and global genome repair (GGR-NER). TCR refers to the expedited repair of lesions located in the actively transcribed strand of genes by RNA polymerase II (RNAP II). In GGR-NER the first step of damage recognition involves XPC-hHR23B complex together with XPE complex (in prokaryotes, uvrAB complex). The following steps of GGR-NER and TCR-NER are similar.

Genes:
* mfd (HB780_15645): transcription-repair coupling factor [K03723; EC 5.6.2.4]
* uvrA (HB780_15705): excinuclease ABC subunit UvrA [K03701]
* uvrB (HB780_17120): excinuclease ABC subunit UvrB [K03702]
* uvrC (HB780_32040): excinuclease ABC subunit UvrC [K03703]
* HB780_17870: UvrD-helicase domain-containing protein [K03657; EC 5.6.2.4]
* HB780_28835: ATP-dependent helicase [K03657; EC 5.6.2.4]
* polA (HB780_26760): DNA polymerase I [K02335; EC 2.7.7.7]
* ligA (HB780_17965): NAD-dependent DNA ligase LigA [K01972; EC 6.5.1.2]
